Phospholipid biosynthesis I

Organism: Olea europaea var. sylvestris
Source: Plant Reactome R-OES-1119402; GO: phospholipid biosynthetic process (GO:0008654)

Inferred computationally, by protein orthology, from the curated rice pathway; names of forms and residue numbers follow that pathway's proteins.

Part of: Fatty acid and lipid metabolism

Steps, following the curated links (steps without a link are placed after those that make their inputs):

Step 1. G3P from DHAP
Inputs: DHAP + H+ + NAD(P)H
Outputs: G3P + NAD(P)+
Compartment: cytosol
Where:
  DHAP = glycerone phosphate(2-)
  G3P = sn-glycerol 3-phosphate(2-)

Step 2. Synthesis of 1-acyl-sn-glycerol-3-phosphate
Inputs: G3P + acyl-CoA
Outputs: 1-acyl LPA + CoA-SH
Compartment: cytosol
Catalysed by: Homologues of Glycerol-3-phosphate-O-acyltransferase [endoplasmic reticulum membrane], glycerol-3-phosphate O-acyltransferase activity (EC 2.3.1.15)
Where:
  1-acyl LPA = 1-acyl-sn-glycerol 3-phosphate
  CoA-SH = coenzyme A(4-)
  Homologues of Glycerol-3-phosphate-O-acyltransferase = any of OE9A033757, OE9A101179, OE9A077444

Step 3. Synthesis of phosphatidic acid
Inputs: 1-acyl LPA + acyl-CoA
Outputs: PA + CoA-SH
Compartment: cytosol
Catalysed by: Homologues of 1-acylglycerol-3-phosphate acyltransferase [endoplasmic reticulum membrane], 1-acylglycerol-3-phosphate O-acyltransferase activity (EC 2.3.1.51)
Where:
  PA = phosphatidate(2-)
  Homologues of 1-acylglycerol-3-phosphate acyltransferase = any of OE9A111035, OE9A112258, OE9A059438, OE9A111623, OE9A115850
Next: step 4

Step 4. CDP-DAG synthesis
Inputs: CTP [cytosol] + PA [cytosol]
Outputs: CDP-DAG [endoplasmic reticulum membrane] + PPi [cytosol]
Catalysed by: Homologues of phosphatidate cytidylyltransferase [endoplasmic reticulum membrane], phosphatidate cytidylyltransferase activity (EC 2.7.7.41)
Where:
  CDP-DAG = CDP-diacylglycerol(2-)
  Homologues of phosphatidate cytidylyltransferase = any of OE9A054998, OE9A035425, OE9A052403, OE9A117015, OE9A119755
Next: step 5
Leads on, in another pathway, to: CDP-diacylglycerol+glycerol-3-phosphate-->phosphatidylglycerol phosphate+CMP (in Cardiolipin biosynthesis)

Step 5. Synthesis of phosphatidylserine
Inputs: L-Ser [cytosol] + CDP-DAG [endoplasmic reticulum membrane]
Outputs: CMP [cytosol] + PS [endoplasmic reticulum membrane]
Catalysed by: Homologues of CDP-DAG-serine O-phosphatidyltransferase [endoplasmic reticulum membrane], CDP-diacylglycerol-serine O-phosphatidyltransferase activity (EC 2.7.8.8)
Where:
  L-Ser = L-serine zwitterion
  CMP = cytidine 5'-monophosphate(2-)
  PS = 3-sn-phosphatidyl-L-serine
  Homologues of CDP-DAG-serine O-phosphatidyltransferase = any of OE9A121757, OE9A092221, OE9A088652

Step 6. Decarboxylation of phosphatidylserine
Inputs: PS [mitochondrial inner membrane]
Outputs: PE [mitochondrial inner membrane] + CO2 [mitochondrial matrix]
Catalysed by: Phosphatidylserine decarboxylase [mitochondrial inner membrane], phosphatidylserine decarboxylase activity (EC 4.1.1.65)
Where:
  PE = phosphatidylethanolamine zwitterion
  Phosphatidylserine decarboxylase = any of OE9A025953, Homologues of Phosphatidylserine decarboxylase
  Homologues of Phosphatidylserine decarboxylase = any of OE9A035623, OE9A106657

Step 7. Synthesis of 1-acyl-sn-glycerol-3-phosphate
Inputs: acyl-CoA [chloroplast stroma] + G3P [chloroplast stroma]
Outputs: 1-acyl-sn-glycerol-3-phosphate [chloroplast envelope] + CoA-SH [chloroplast stroma]
Catalysed by: OE9A030845 [chloroplast stroma], glycerol-3-phosphate O-acyltransferase activity (EC 2.3.1.15)

Step 8. Synthesis of phosphatidic acid
Inputs: 1-acyl-sn-glycerol-3-phosphate [chloroplast envelope] + acyl-CoA [chloroplast stroma]
Outputs: PA [chloroplast envelope] + CoA-SH [chloroplast stroma]
Catalysed by: 1-acylglycerol-3-phosphate O-acyltransferase [chloroplast envelope], 1-acylglycerol-3-phosphate O-acyltransferase activity (EC 2.3.1.51)
Where:
  1-acylglycerol-3-phosphate O-acyltransferase = any of OE9A027683, Homologues of 1-acylglycerol-3-phosphate acyltransferase

Step 9. DHAP from G3P
Inputs: G3P + NAD(P)+
Outputs: DHAP + H+ + NAD(P)H
Compartment: cytosol
Catalysed by: Homologues of Glycerol-3-phosphate dehydrogenase, glycerol-3-phosphate dehydrogenase [NAD(P)+] activity (EC 1.1.1.94)
Where:
  Homologues of Glycerol-3-phosphate dehydrogenase = any of OE9A017527, OE9A079289

Participating genes (25): OE9A017527, OE9A025953, OE9A027683, OE9A030845, OE9A033757, OE9A035425, OE9A035623, OE9A051077, OE9A052403, OE9A054998, OE9A059438, OE9A077444, OE9A079289, OE9A088652, OE9A092221, OE9A101179, OE9A102251, OE9A106657, OE9A111035, OE9A111623, OE9A112258, OE9A115850, OE9A117015, OE9A119755, OE9A121757